# Protein homeostasis > ubiquitin-proteasome system > 26S proteasome > 20S core particle > beta-type components > component beta type-6

Organism: Phyllostachys edulis
Source: MapMan bin assignment (PLAZA 5.0)

Genes assigned to this bin (3):
- PH02Gene07125
- PH02Gene19603
- PH02Gene30762

Identifier: 19.2.5.1.2.6
Parent bin: Protein homeostasis > ubiquitin-proteasome system > 26S proteasome > 20S core particle > beta-type components
